A pathway in Gallus gallus.

How the pathway is wired (the order is not curated; it follows the arrows of the diagram):
1. Aspartate + DEE82 <=> Oxaloacetate + Glutamate + 2-oxoglutarate (catalysed by GOT2; Rhea 21827)
2. Oxaloacetate leads to [TCA cycle]
3. [TCA cycle] leads to [Oxidative phosphorylation]
4. Glutamate + H⁺ + DEE3 is converted to Glutamate + H⁺ (catalysed by SLC25A22; Rhea 70958)
5. Glutamate + Aspartate leads to Glutamate + Aspartate (promoted by SLC25A12, SLC25A13, CTLN2; NICCD, DEE39; Rhea 70786)
6. Glutamate is converted to 2-oxoglutarate (catalysed by GLUD1; Rhea 11613; Maybe also reversed reaction possible through GLUD1, GLUD1 can use both NAD(H) and NADP(H) which are different RHEA entries)
7. 2-oxoglutarate leads to [TCA cycle]

Members (5): GOT2, SLC25A22, SLC25A12, SLC25A13, GLUD1

Compounds: H⁺ (CHEBI:24636), Glutamate (PubChem-compound 33032), Aspartate (CHEBI:29995), Oxaloacetate (HMDB0000223), 2-oxoglutarate (HMDB0000208)

This is the pathway: Mitochondrial carrier deficiency associated with shuttle disturbances
Gallus gallus pathway, WikiPathways WP5507
This pathway was inferred from Homo sapiens pathway WP5507.gpml (WP5507_r140670) with a 100.0% conversion rate.
Classified as: disease pathway; glycine metabolic pathway; glutamine metabolic pathway; breast cancer; cancer pathway; triple-receptor negative breast cancer; amino acid metabolic disorder; serine metabolic pathway; amino acid metabolic pathway

Amino acid metabolism in triple-negative breast cancer cells. The glutamine, serine and glycine metabolic pathways are significantly upregulated. The upregulated expression of key genes within the glutamine, serine and glycine metabolic pathways have also been observed in triple-negative breast cancer cells. Associated to the main shuttles described in figure 43.2 in the second edition of "Physician’s Guide to the Diagnosis, Treatment, and Follow-Up of Inherited Metabolic Diseases" by Blau et al.

Linked pathways: TCA cycle; Oxidative phosphorylation
Diagram labels: Mitochondrion; Cytoplasm
Notes on components:
- SLC25A22: Mitochondrial membrane transporter
- SLC25A12: Mitochondrial membrane transporter
- SLC25A13: Mitochondrial membrane transporter
References:
- Wang Z et al. (2020) Metabolic reprogramming in triple-negative breast cancer. Cancer Biol Med. PMID 32296576
- Christiaan F. Labuschagne et al. (2014) Serine, but Not Glycine, Supports One-Carbon Metabolism and Proliferation of Cancer Cells https://doi.org/10.1016/j.celrep.2014.04.045. DOI 10.1016/j.celrep.2014.04.045
- Kung HN et al. (2011) Glutamine synthetase is a genetic determinant of cell type-specific glutamine independence in breast epithelia. PLoS Genet. PMID 21852960
- Kim SK et al. (2014) Differential expression of enzymes associated with serine/glycine metabolism in different breast cancer subtypes. PLoS One. PMID 24979213
- Bhutia YD et al. (2015) Amino Acid transporters in cancer and their relevance to "glutamine addiction": novel targets for the design of a new class of anticancer drugs. Cancer Res. PMID 25855379